Organism: Ectothiorhodosinus mongolicus. Proteins placed by automatic annotation (unreviewed entries).

Sub-pathway: L-cysteine from L-serine
Step 2 of 2: cysteine synthase (EC 2.5.1.47). Genes: SAMN05216526_0346 (A0A1R3VMS5)
  O-acetyl-L-serine + hydrogen sulfide = L-cysteine + acetate [RHEA:14829]

Pathway: L-cysteine biosynthesis (amino-acid biosynthesis) in Ectothiorhodosinus mongolicus.
